# Bile secretion - Trichosurus vulpecula (common brushtail)
KEGG pathway tvp04976
Organism: Trichosurus vulpecula (common brushtail) (Eukaryotes > Animals > Mammals > other Metatheria)
Derived from the reference map by orthology, which does not show that the pathway is active here.
Class: Organismal Systems > Digestive system

Interactions and regulation (reference wiring, genes placed by orthology)
- Cholic acid/Chenodeoxycholate/Taurocholate binds NR1H4.
- NR1H4 binds RXRA.
- NR1H4 induces expression of NR0B2, ABCB11 and ABCC2.
- NR0B2 represses expression of 118828159 [CYP7A1] and SLCO1A2/118849782 [SLCO1B].
- NR1H4 induces expression of 118850266 [ABCB4] and the complex of SLC51A + SLC51B.
- SCTR activates GNAS.
- GNAS activates ADCY1 group (ADCY1, ADCY3, ADCY4, ADCY5, ADCY6, ADCY7, ADCY8, ADCY9, 118838251 [ADCY2]).
- ADCY1 group activates 3',5'-Cyclic AMP.
- 3',5'-Cyclic AMP activates PRKACA/PRKACB/118838058 [PKA].
- PRKACA/PRKACB/118838058 [PKA] activates CFTR.

Genes
- HMGCR (118853358): hydroxymethylglutaryl-CoA reductase (NADPH) [K00021; EC 1.1.1.34]
- 118828159: cholesterol 7alpha-monooxygenase [K00489; EC 1.14.14.23]
- 118856157: UDP-glucuronosyltransferase 1A3-like isoform X1 [K00699; EC 2.4.1.17]
- 118856505: UDP-glucuronosyltransferase 1A3-like [K00699; EC 2.4.1.17]
- 118856506: UDP-glucuronosyltransferase 1-6-like [K00699; EC 2.4.1.17]
- FXYD2 (118840124): sodium/potassium-transporting ATPase subunit gamma (FXYD domain-containing ion transport regulator 2) [K01538]
- ATP1A3 (118838956): sodium/potassium-transporting ATPase subunit alpha [K01539; EC 7.2.2.13]
- 118848815: sodium/potassium-transporting ATPase subunit alpha [K01539; EC 7.2.2.13]
- 118849162: sodium/potassium-transporting ATPase subunit alpha [K01539; EC 7.2.2.13]
- ATP1A1 (118858708): sodium/potassium-transporting ATPase subunit alpha [K01539; EC 7.2.2.13]
- ATP1B1 (118845557): sodium/potassium-transporting ATPase subunit beta [K01540]
- ATP1B3 (118848840): sodium/potassium-transporting ATPase subunit beta [K01540]
- ATP1B2 (118855781): sodium/potassium-transporting ATPase subunit beta [K01540]
- SLCO1A2 (118852188): solute carrier organic anion transporter family, member 1A [K03460]
- 118838058: protein kinase A [K04345; EC 2.7.11.11]
- PRKACA (118847966): protein kinase A [K04345; EC 2.7.11.11]
- PRKACB (118848983): protein kinase A [K04345; EC 2.7.11.11]
- SCTR (118838909): secretin receptor [K04588]
- GNAS (118840956): guanine nucleotide-binding protein G(s) subunit alpha [K04632]
- KCNN2 (118835698): potassium intermediate/small conductance calcium-activated channel subfamily N member 2 [K04943]
- CFTR (118851838): cystic fibrosis transmembrane conductance regulator [K05031; EC 5.6.1.6]
- 118849782: solute carrier organic anion transporter family member 1B1-like [K05043]
- 118850266: ATP-binding cassette, subfamily B (MDR/TAP), member 4 [K05659; EC 7.6.2.2]
- ABCB11 (118835976): ATP-binding cassette, subfamily B (MDR/TAP), member 11 [K05664]
- ABCC2 (118830308): ATP-binding cassette, subfamily C (CFTR/MRP), member 2 [K05666]
- ABCC3 (118848242): ATP-binding cassette, subfamily C (CFTR/MRP), member 3 [K05667]
- ABCC4 (118848217): ATP-binding cassette, subfamily C (CFTR/MRP), member 4 [K05673]
- ABCG2 (118853381): ATP-binding cassette, subfamily G (WHITE), member 2 [K05681]
- ABCG5 (118842982): ATP-binding cassette, subfamily G (WHITE), member 5 (sterolin 1) [K05683]
- ABCG8 (118843600): ATP-binding cassette, subfamily G (WHITE), member 8 (sterolin 2) [K05684]
- SLC9A1 (118839303): (RefSeq) sodium/hydrogen exchanger 1 [K05742]
- SLC2A1 (118839846): MFS transporter, SP family, solute carrier family 2 (facilitated glucose transporter), member 1 [K07299]
- ADCY1 (118831094): adenylate cyclase type 1 [K08041; EC 4.6.1.1]
- 118838251: adenylate cyclase 2 [K08042; EC 4.6.1.1]
- ADCY3 (118841840): adenylate cyclase type 3 [K08043; EC 4.6.1.1]
- ADCY4 (118830153): adenylate cyclase type 4 [K08044; EC 4.6.1.1]
- ADCY5 (118837516): adenylate cyclase type 5 [K08045; EC 4.6.1.1]
- ADCY6 (118850104): adenylate cyclase type 6 isoform X1 [K08046; EC 4.6.1.1]
- ADCY7 (118844654): adenylate cyclase type 7 [K08047; EC 4.6.1.1]
- ADCY8 (118854947): adenylate cyclase type 8 [K08048; EC 4.6.1.1]
- ADCY9 (118830945): adenylate cyclase type 9 isoform X1 [K08049; EC 4.6.1.1]
- 118856365: MFS transporter, OCT family, solute carrier family 22 (organic cation transporter), member 1 [K08198]
- SLC22A7 (118858759): MFS transporter, OCT family, solute carrier family 22 (organic anion transporter), member 7 [K08204]
- 118853669: MFS transporter, OCT family, solute carrier family 22 (organic anion transporter), member 8 [K08205]
- RXRA (118843724): retinoid X receptor alpha [K08524]
- NR1H4 (118850769): farnesoid X receptor [K08537]
- NR0B2 (118838753): nuclear receptor subfamily 0 group B member 2 [K08563]
- SLC27A5 (118838129): solute carrier family 27 (fatty acid transporter), member 5 [K08748; EC 6.2.1.7]
- AQP1 (118831999): aquaporin-1 [K09864]
- AQP4 (118833429): aquaporin-4 [K09866]
- 118851285: aquaporin-4 [K09866]
- AQP8 (118831986): aquaporin-8 [K09869]
- AQP9 (118828400): aquaporin-9 [K09877]
- SLC9A3 (118833489): solute carrier family 9 (sodium/hydrogen exchanger), member 3 [K12040]
- LDLR (118843539): low-density lipoprotein receptor [K12473]
- SLC4A4 (118852826): solute carrier family 4 (sodium bicarbonate cotransporter), member 4 [K13575]
- SLC4A2 (118850637): solute carrier family 4 (anion exchanger), member 2 [K13855]
- SLC4A5 (118841814): solute carrier family 4 (sodium bicarbonate cotransporter), member 5 [K13857]
- SCARB1 (118850240): scavenger receptor class B, member 1 [K13885]
- SLC5A1 (118830919): solute carrier family 5 (sodium/glucose cotransporter), member 1 [K14158]
- 118847401: solute carrier family 5 (sodium/glucose cotransporter), member 1 [K14158]
- SLC10A2 (118848611): solute carrier family 10 (sodium/bile acid cotransporter), member 2 [K14342]
- NCEH1 (118848656): neutral cholesterol ester hydrolase 1 [K14349; EC 3.1.1.-]
- SLC51A (118838799): organic solute transporter subunit alpha [K14360]
- SLC51B (118859191): organic solute transporter subunit beta [K14361]
- 118851067: LOW QUALITY PROTEIN: carbonic anhydrase 2-like [K18245; EC 4.2.1.1]
